2592067.3 (emmamglass/ProbioticsAndWomensHealth): Phenylalanine metabolism
Organism: Tsukamurella asaccharolytica
31 reactions and 73 genes.
The model file names no subsystems; reactions are grouped by the subsystem or pathway that their identifiers have in BiGG, VMH, KEGG or MetaCyc, so a group may be only a fragment of its pathway.
The model names genes by KEGG entries, such as mee:DA075_28555. These are probably homologs, not this organism's own genes.

reaction | equation | compartment | EC | gene rule | PMID
N-Benzoylglycine amidohydrolase | Hippurate + H2O ⇌ Glycine + Benzoate | cytosol | 3.5.1.32 | mee:DA075_28555 or cser:CCO03_03485 | -
trans-Cinnamate,NADH:oxygen oxidoreductase (2,3-hydroxylating) | (E)-Cinnamate + NADH + O2 + H+ → cis-3-(3-Carboxyethenyl)-3,5-cyclohexadiene-1,2-diol + NAD | cytosol | 1.14.12.19 | gor:KTR9_5381 or mdx:BTO20_34020 or tsm:ASU32_15340 or tsm:ASU32_06215 or amq:AMETH_4495 | -
2-(1,2-Epoxy-1,2-Dihydrophenyl)Acetyl-Coa Isomerase | 2-Oxepin-2(3H)-ylideneacetyl-CoA → 2-(1,2-Epoxy-1,2-dihydrophenyl)acetyl-CoA | cytosol | 5.3.3.18 | psuu:Psuf_001480 or tsm:ASU32_07695 or pdx:Psed_2698 or ssyi:EKG83_04180 or brf:E4M01_05735 or aalg:AREALGSMS7_02917 | -
2,3-Dehydroadipyl-Coa Hydratase | (3S)-3-Hydroxyadipyl-CoA ⇌ H2O + 5-Carboxy-2-pentenoyl-CoA | cytosol | 4.2.1.17 | tsm:ASU32_21730 or kit:CFP65_6081 or dex:HWD60_13890 or mll:B1R94_19115 or tsm:ASU32_19445 or tsm:ASU32_05370 or tsm:ASU32_21860 or tsm:ASU32_23730 or tsm:ASU32_23720 or nno:NONO_c27390 or tsm:ASU32_01915 or noo:FE634_02725 or tsm:ASU32_22320 or tsm:ASU32_15795 or tsm:ASU32_21805 | -
3-oxo-5,6-dehydrosuberyl-CoA thiolase | (5Z)-7-carboxy-3-oxohept-5-enoyl-CoA + CoA ⇌ 5-Carboxy-2-pentenoyl-CoA + Acetyl-CoA | cytosol | 2.3.1.16 | psuu:Psuf_001480 or tsm:ASU32_07695 or pdx:Psed_2698 or ssyi:EKG83_04180 or brf:E4M01_05735 or aalg:AREALGSMS7_02917 | -
Acetaldehyde Dehydrogenase (Acetylating) | NAD + CoA + Acetaldehyde ⇌ NADH + Acetyl-CoA + H+ | cytosol | 1.2.1.10 | tsm:ASU32_21620 | -
2-hydroxy-6-ketononotrienedioate hydrolase | 2-Hydroxy-6-ketononatrienedioate + H2O → Fumarate + Oxopent-4-enoate + H+ | cytosol | 3.7.1.-, 3.7.1.14 | tah:SU86_001130 or niw:Nisw_08475 or paut:Pdca_66970 or age:AA314_05449 | -
2-oxopent-4-enoate hydratase | Oxopent-4-enoate + H2O ⇌ 4-Hydroxy-2-oxovalerate | cytosol | 4.2.1.80 | tsm:ASU32_21605 | -
4-Hydroxy-2-Oxopentanoate Pyruvate-Lyase (Acetaldehyde-Forming) | Pyruvate + Acetaldehyde ⇌ 4-Hydroxy-2-oxovalerate | cytosol | 4.1.3.39 | tsm:ASU32_21615 | -
2-Hydroxy-6-Oxonona-2,4-Diene-1,9-Dioate Succinylhydrolase | 2-Hydroxy-6-oxonona-2,4-diene-1,9-dioate + H2O → Succinate + H+ + Oxopent-4-enoate | cytosol | 3.7.1.-, 3.7.1.14 | tah:SU86_001130 or niw:Nisw_08475 or paut:Pdca_66970 or age:AA314_05449 | -
3-Hydroxyadipyl-Coa Dehydrogenase | NAD + (3S)-3-Hydroxyadipyl-CoA ⇌ 3-Oxoadipyl-CoA + NADH + H+ | cytosol | 1.1.1.157, 1.1.1.35 | tsm:ASU32_12220 or tsm:ASU32_23720 or tsm:ASU32_01915 or tsm:ASU32_07700 or tsm:ASU32_20930 | -
Phenylpropanoate:NAD+ delta2-oxidoreductase | NADH + H+ + (E)-Cinnamate ⇌ Phenylpropanoate + NAD | cytosol | 1.3.1.31 | jde:Jden_1587 or awo:Awo_c34040 | -
3-phenylpropanoate,NADH:oxygen oxidoreductase (2,3-hydroxylating) | Phenylpropanoate + NADH + O2 + H+ → cis-3-(3-carboxyethyl)-3,5-cyclohexadiene-1,2-diol + NAD | cytosol | 1.14.12.19 | gor:KTR9_5381 or mdx:BTO20_34020 or tsm:ASU32_15340 or tsm:ASU32_06215 or amq:AMETH_4495 | -
Aminephen-Rxn.P | Phenethylamine + H2O + O2 → alpha-Tolualdehyde + NH3 + H2O2 | cytosol | 1.4.3.21, 1.4.3.4, 1.4.3.6 | plz:S4054249_24975 | -
Phenylethylalcohol:NAD+ oxidoreductase | NADH + H+ + alpha-Tolualdehyde ⇌ 2-phenylethanol + NAD | cytosol | 1.1.1.1, 1.1.1.90 | tsm:ASU32_12925 | -
Aldehyde Dehydrogenase (Phenylacetaldehyde, Nad) | H2O + NAD + alpha-Tolualdehyde ⇌ NADH + H+ + PACT | cytosol | 1.2.1.39, 1.2.1.5 | goq:ACH46_13905 | -
2-phenylacetamide amidohydrolase | 2-Phenylacetamide + H2O + H+ ⇌ PACT + NH3 | cytosol | 3.5.1.4 | tsm:ASU32_15885 or lagg:B0E33_10030 or tsm:ASU32_03705 or tsm:ASU32_02920 or mvq:MYVA_0395 or vei:Veis_0353 | -
Phenylacetate-Coa Ligase | ATP + CoA + PACT → PPi + AMP + 2 H+ + Phenylacetyl-CoA | cytosol | 6.2.1.30 | dwd:DSCW_47150 or tsm:ASU32_07665 or dov:DSCO28_35770 or dalk:DSCA_28400 | -
Phenylacetyl-Coa:Oxygen Oxidoreductase (1,2-Epoxidizing) | Phenylacetyl-CoA + NADPH + O2 + H+ → H2O + NADP + 2-(1,2-Epoxy-1,2-dihydrophenyl)acetyl-CoA | cytosol | 1.14.13.149 | tsm:ASU32_07670 or pch:EY04_25445 or tsm:ASU32_07690 or aeb:C6I20_03080 or tsm:ASU32_07680 or tsm:ASU32_07675 or tsm:ASU32_07685 or npn:JI59_20045 | -
R09840 | H2O + Phenylacetyl-CoA → 2-phenylacetate + CoA + H+ | cytosol | 3.1.2.- | tsm:ASU32_18000 or tsm:ASU32_07720 | -
phenylacetyl-CoA:quinone oxidoreductase | H2O + 2 Chinone + Phenylacetyl-CoA ⇌ Phenylglyoxylyl-CoA + 2 Quinol | cytosol | 1.17.5.1 | eba:ebA5392 | -
phenylglyoxylyl-CoA hydrolase | H2O + Phenylglyoxylyl-CoA → CoA + H+ + Benzoylformate | cytosol | 3.1.2.25 | eba:ebA5392 | -
Phenylglyoxylate:Nad+ Oxidoreductase (Coa Benzoylating) | Benzoylformate + NAD + CoA ⇌ Benzoyl-CoA + NADH + CO2 | cytosol | 1.2.1.58 | tmz:Tmz1t_2962 | -
Phenylalanine Transaminase | L-Glutamate + Phenylpyruvate ⇌ 2-Oxoglutarate + L-Phenylalanine | cytosol | 2.6.1.1, 2.6.1.5, 2.6.1.57 | tsm:ASU32_22990 or tsm:ASU32_10965 or dga:DEGR_18820 | -
L-Phenylalanine:Oxygen Oxidoreductase (Decarboxylating) | O2 + L-Phenylalanine → H2O + CO2 + 2-Phenylacetamide | cytosol | 1.11.1.21, 1.11.1.7, 1.13.12.9 | tsm:ASU32_12275 | -
Phenylpyruvate Dioxygenase | O2 + Phenylpyruvate → 2-Hydroxyphenylacetate + CO2 | cytosol | 1.13.11.27 | tsm:ASU32_22490 | -
3-(3-Hydroxyphenyl)Propanoate,Nadh:Oxygen Oxidoreductase (2-Hydroxylating) | Dihydro-3-coumaric acid + NADH + O2 + H+ → 2,3-Dihydroxyphenylpropanoate + H2O + NAD | cytosol | 1.14.13.127 | tpr:Tpau_2814 | -
(2E)-3-(3-Hydroxyphenyl)Prop-2-Enoate,Nadh:Oxygen Oxidoreductase (2-Hydroxylating) | 3-Coumaric acid + NADH + O2 + H+ → 2,3-dihydroxicinnamic acid + H2O + NAD | cytosol | 1.14.13.127 | tpr:Tpau_2814 | -
Caffeoyl-CoA O-methyltransferase | Caffeoyl-CoA + S-Adenosyl-L-methionine ⇌ Feruloyl-CoA + S-Adenosyl-homocysteine + H+ | cytosol | 2.1.1.104 | spun:BFF78_01950 | -
2-oxepin-2(3H)-ylideneacetyl-CoA hydrolyase | 2-Oxepin-2(3H)-ylideneacetyl-CoA + H2O ⇌ (5Z)-3,8-dioxooct-5-enoyl-CoA | cytosol | 3.3.2.12, 3.7.1.16 | tsm:ASU32_07715 | -
3-Oxo-5,6-Dehydrosuberyl-Coa Semialdehyde:Nadp+ Oxidoreductase | (5Z)-3,8-dioxooct-5-enoyl-CoA + H2O + NADP ⇌ (5Z)-7-carboxy-3-oxohept-5-enoyl-CoA + NADPH + 2 H+ | cytosol | 1.17.1.7, 1.2.1.91 | tsm:ASU32_07715 | -

Genes: mee:DA075_28555, cser:CCO03_03485, tsm:ASU32_15885, lagg:B0E33_10030, tsm:ASU32_03705, tsm:ASU32_02920, mvq:MYVA_0395, vei:Veis_0353, gor:KTR9_5381, mdx:BTO20_34020, tsm:ASU32_15340, tsm:ASU32_06215, amq:AMETH_4495, psuu:Psuf_001480, tsm:ASU32_07695, pdx:Psed_2698, ssyi:EKG83_04180, brf:E4M01_05735, aalg:AREALGSMS7_02917, tsm:ASU32_21730, kit:CFP65_6081, dex:HWD60_13890, mll:B1R94_19115, tsm:ASU32_19445, tsm:ASU32_05370, tsm:ASU32_21860, tsm:ASU32_23730, tsm:ASU32_23720, nno:NONO_c27390, tsm:ASU32_01915, noo:FE634_02725, tsm:ASU32_22320, tsm:ASU32_15795, tsm:ASU32_21805, tsm:ASU32_07670, pch:EY04_25445, tsm:ASU32_07690, aeb:C6I20_03080, tsm:ASU32_07680, tsm:ASU32_07675, tsm:ASU32_07685, npn:JI59_20045, tah:SU86_001130, niw:Nisw_08475, paut:Pdca_66970, age:AA314_05449, tsm:ASU32_12220, tsm:ASU32_07700, tsm:ASU32_20930, tsm:ASU32_21605, tsm:ASU32_18000, tsm:ASU32_07720, tsm:ASU32_21615, jde:Jden_1587, awo:Awo_c34040, plz:S4054249_24975, tmz:Tmz1t_2962, tsm:ASU32_12275, tsm:ASU32_12925, tsm:ASU32_22990, tsm:ASU32_10965, dga:DEGR_18820, dwd:DSCW_47150, tsm:ASU32_07665, dov:DSCO28_35770, dalk:DSCA_28400, eba:ebA5392, tsm:ASU32_22490, tpr:Tpau_2814, spun:BFF78_01950, goq:ACH46_13905, tsm:ASU32_21620, tsm:ASU32_07715